Organism: Solitalea canadensis DSM 3403. Proteins placed by automatic annotation (unreviewed entries).

Sub-pathway: 2-oxobutanoate from L-threonine
Step 1 of 1: threonine ammonia-lyase (EC 4.3.1.19). Genes: ilvA (Solca_1885, H8KQS5)
  L-threonine = 2-oxobutanoate + NH4(+) [RHEA:22108]

Sub-pathway: L-isoleucine from 2-oxobutanoate
Step 1 of 4: acetolactate synthase (EC 2.2.1.6). Genes: Solca_1881 (H8KQS1), Solca_1882 (H8KQS2)
  2 pyruvate + H(+) = (2S)-2-acetolactate + CO2 [RHEA:25249]
Step 2 of 4: ketol-acid reductoisomerase (NADP(+)) (EC 1.1.1.86); ketol-acid reductoisomerase [NAD(P)(+)] (EC 1.1.1.383). Genes: ilvC (Solca_1880, H8KQS0)
  (2R)-2,3-dihydroxy-3-methylbutanoate + NADP(+) = (2S)-2-acetolactate + NADPH + H(+) [RHEA:22068]
  (2R,3R)-2,3-dihydroxy-3-methylpentanoate + NADP(+) = (S)-2-ethyl-2-hydroxy-3-oxobutanoate + NADPH + H(+) [RHEA:13493]
Step 3 of 4: dihydroxy-acid dehydratase (EC 4.2.1.9). Genes: ilvD (Solca_1883, H8KQS3)
  (2R)-2,3-dihydroxy-3-methylbutanoate = 3-methyl-2-oxobutanoate + H2O [RHEA:24809]
  (2R,3R)-2,3-dihydroxy-3-methylpentanoate = (S)-3-methyl-2-oxopentanoate + H2O [RHEA:27694]
Step 4 of 4: branched-chain-amino-acid transaminase (EC 2.6.1.42). Genes: ilvE (Solca_1884, H8KQS4)
  L-leucine + 2-oxoglutarate = 4-methyl-2-oxopentanoate + L-glutamate [RHEA:18321]
  L-isoleucine + 2-oxoglutarate = (S)-3-methyl-2-oxopentanoate + L-glutamate [RHEA:24801]
  L-valine + 2-oxoglutarate = 3-methyl-2-oxobutanoate + L-glutamate [RHEA:24813]
Step 4 of 4: branched-chain-amino-acid transaminase (EC 2.6.1.42). Genes: Solca_4074 (H8KMY5)
  L-isoleucine + 2-oxoglutarate = (S)-3-methyl-2-oxopentanoate + L-glutamate [RHEA:24801]
  L-leucine + 2-oxoglutarate = 4-methyl-2-oxopentanoate + L-glutamate [RHEA:18321]
  L-valine + 2-oxoglutarate = 3-methyl-2-oxobutanoate + L-glutamate [RHEA:24813]

Pathway: L-isoleucine biosynthesis (amino-acid biosynthesis) in Solitalea canadensis DSM 3403.
